MapMan bin: Vesicle trafficking > ER export trafficking > Coat protein II (COPII) coatomer machinery > coat protein complex > Sec23/24 cargo adaptor subcomplex > component Sec24
Species: Davidia involucrata
Database: MapMan bin assignment (PLAZA 5.0)
Identifier: 22.1.1.1.3.2
Parent bin: Vesicle trafficking > ER export trafficking > Coat protein II (COPII) coatomer machinery > coat protein complex > Sec23/24 cargo adaptor subcomplex

Genes assigned to this bin (3):
- Dinv07558
- Dinv07595
- Dinv08831
